Organism: Mus musculus (translated from human by orthology)
Evidence: text mining, prediction, high-throughput screens or automatic expansion of pathway diagrams; not curated as such by hand

Text-mined or predicted regulation:
1. Transcription factors without a cited paper, each regulates transcription of [this gene product]: Cebpb, E2f1 [ENCODE-proximal]; Egr1, Znf263 [PAZAR, DoRothEA confidence D]

Target: Pusl1
Identifier: A2ADA5
Protein name: tRNA pseudouridine synthase-like 1